One subsystem of EMBL GEMs Streptococcus marimammalium DSM 18627, a genome-scale metabolic model of Streptococcus marimammalium DSM 18627: 3 reactions and 1 gene.
The model file names no subsystems; reactions are grouped by the subsystem or pathway that their identifiers have in BiGG, VMH, KEGG or MetaCyc, so a group may be only a fragment of its pathway.

1. L-alanine dehydrogenase, EC 1.4.1.1
   L-Alanine + H2O + NAD+ -> H+ + NADH + Ammonium + Pyruvate  (cytosol)
   Genes: WP_018369730.1

2. LL-diaminopimelate aminotransferase, EC 2.6.1.83
   LL-2,6-Diaminoheptanedioate + 2-Oxoglutarate -> L-Glutamate + H+ + H2O + 2,3,4,5-Tetrahydrodipicolinate  (cytosol)

3. Pyridoxal-5-phosphate synthase
   Glyceraldehyde 3-phosphate + L-Glutamine + Alpha-D-Ribose 5-phosphate -> L-Glutamate + H+ + 3 H2O + Phosphate + Pyridoxal 5'-phosphate  (cytosol)

Subsystem: Amino Acid Metabolism